Central Metabolism in Nonlabens marinus S1 08
Subsystem of EMBL GEMs Nonlabens marinus S1 08, a genome-scale metabolic model of Nonlabens marinus S1 08. It holds 4 reactions and 7 genes.
The model file names no subsystems; reactions are grouped by the subsystem or pathway that their identifiers have in BiGG, VMH, KEGG or MetaCyc, so a group may be only a fragment of its pathway.

reaction | equation | compartment | EC | gene rule | PMID
IBTMr: Isobutyryl-CoA mutase | Butanoyl-CoA ⇌ Isobutyryl-CoA | cytosol | 5.4.99.13 | - | -
INS2D: Inositol 2-dehydrogenase | Myo-Inositol + Nicotinamide adenine dinucleotide → H+ + Nicotinamide adenine dinucleotide - reduced + 2-Inosose | cytosol | 1.1.1.18 | WP_041494792.1 or WP_041496018.1 | -
OCOAT1: 3-oxoacid CoA-transferase (Succinyl-CoA: acetoacetate) | Acetoacetate + Succinyl-CoA → Acetoacetyl-CoA + Succinate | cytosol | 2.8.3.5 | WP_041495472.1 or WP_041495474.1 or (WP_041495472.1 and WP_041495474.1) | -
FRD2rpp: Fumarate reductase / succinate dehydrogenase (irreversible) (periplasmic, membrane potential dissipating) | Menaquinone 8 [cytosol] + Succinate [cytosol] + 2 H+ [periplasm] → Fumarate [cytosol] + 2 H+ [cytosol] + Menaquinol 8 [cytosol] | several | - | WP_041495585.1 and WP_041495586.1 and WP_041495588.1 | -